Pathway: Insect hormone biosynthesis - Seriola dumerili (greater amberjack)
KEGG pathway sdu00981
Organism: Seriola dumerili (greater amberjack) (Eukaryotes > Animals > Fishes > other Teleostei)
Projected from a reference pathway through KEGG orthologs, so not all of it need apply to this organism.
Class: Metabolism > Metabolism of terpenoids and polyketides

Reactions
  2-trans,6-trans-Farnesal => Farnesoic acid. 2-trans,6-trans-Farnesal + NAD+ + H2O <=> Farnesoic acid + NADH + H+ (R08146, EC 1.2.1.3). Catalysed by aldehyde dehydrogenase (NAD+): aldh3a2b (111217232), aldh16a1 (111223768), aldh2 (111225913), 111226283, 111226286.
  Cholesterol => 7-Dehydrocholesterol. Cholesterol + Oxygen + NADH + H+ <=> 7-Dehydrocholesterol + NAD+ + 2 H2O (R11007, EC 1.14.19.21). Catalysed by cholesterol 7-desaturase: zgc:92275 (111238492).
  Cholesterol => 7-Dehydrocholesterol. Cholesterol + Oxygen + NADPH + H+ <=> 7-Dehydrocholesterol + NADP+ + 2 H2O (R11008, EC 1.14.19.21). Catalysed by cholesterol 7-desaturase: zgc:92275.
